One subsystem of EMBL GEMs Algoriphagus marincola DSM 16067, a genome-scale metabolic model of Algoriphagus marincola DSM 16067: 5 reactions and 4 genes.
The model file names no subsystems; reactions are grouped by the subsystem or pathway that their identifiers have in BiGG, VMH, KEGG or MetaCyc, so a group may be only a fragment of its pathway.

- Adenosine 5'-phosphosulfate + Reduced thioredoxin => AMP + 2 H+ + Sulfite + Oxidized thioredoxin in the cytosol. Adenosine 5'-phosphosulfate reductase; (EC 1.8.4.10), encoded by WP_026947752.1.
- 5 H+ + 3 NADPH + Sulfite => 3 H2O + Hydrogen sulfide + 3 NADP+ in the cytosol. Sulfite reductase (NADPH2) (EC 1.8.1.2), encoded by WP_026944679.1 and WP_026947755.1.
- 2 Reduced glutathione + Thiosulfate <=> Oxidized glutathione + Hydrogen sulfide + Sulfite in the cytosol. Thiosulfate Reductase (EC 2.8.1.3), no gene assigned.
- Reduced FMN + O2 + Taurine => Aminoacetaldehyde + FMN + H+ + H2O + Sulfite in the cytosol. FMNH2 dependent monooxygenase, no gene assigned.
- Aminoacetaldehyde + H2O + NAD+ => Glycine + 2 H+ + NADH in the cytosol. Aminoacetaldehyde oxidation, encoded by WP_026944946.1.

Subsystem: Sulfur metabolism